Inositol phosphate metabolism - Bombus affinis (rusty patched bumble bee)
KEGG pathway baff00562
Organism: Bombus affinis (rusty patched bumble bee) (Eukaryotes > Animals > Insects > Hymenoptera)
Projected from a reference pathway through KEGG orthologs, so not all of it need apply to this organism.
Class: Metabolism > Carbohydrate metabolism

[Inositol phosphate metabolism, PI=> PIP2 => Ins(1,4,5)P3 => Ins(1,3,4,5)P4 (module M00130, complete in this genome)]
1. 1-Phosphatidyl-D-myo-inositol => 1-Phosphatidyl-1D-myo-inositol 4-phosphate. ATP + 1-Phosphatidyl-D-myo-inositol <=> ADP + 1-Phosphatidyl-1D-myo-inositol 4-phosphate (R03361, EC 2.7.1.67). Catalysed by phosphatidylinositol 4-kinase A: Pi4KIIIalpha (126924920); phosphatidylinositol 4-kinase type 2: Pi4KIIalpha (126924534); phosphatidylinositol 4-kinase B: fwd (126921126).
2. 1-Phosphatidyl-1D-myo-inositol 4-phosphate => 1-Phosphatidyl-D-myo-inositol 4,5-bisphosphate. ATP + 1-Phosphatidyl-1D-myo-inositol 4-phosphate <=> ADP + 1-Phosphatidyl-D-myo-inositol 4,5-bisphosphate (R03469, EC 2.7.1.68). Catalysed by 1-phosphatidylinositol-4-phosphate 5-kinase: PIP5K59B (126919374).
3. 1-Phosphatidyl-D-myo-inositol 4,5-bisphosphate => D-myo-Inositol 1,4,5-trisphosphate. 1-Phosphatidyl-D-myo-inositol 4,5-bisphosphate + H2O <=> D-myo-Inositol 1,4,5-trisphosphate + 1,2-Diacyl-sn-glycerol (R03435, EC 3.1.4.11). Catalysed by phosphatidylinositol phospholipase C, gamma-1: sl (126923331); phosphatidylinositol phospholipase C, beta: Plc21C (126914381), 126918563, 126920580; phosphatidylinositol phospholipase C, epsilon: 126914503.
4. D-myo-Inositol 1,4,5-trisphosphate => 1D-myo-Inositol 1,3,4,5-tetrakisphosphate. ATP + D-myo-Inositol 1,4,5-trisphosphate <=> ADP + 1D-myo-Inositol 1,3,4,5-tetrakisphosphate (R03433, EC 2.7.1.127). Catalysed by 1D-myo-inositol-triphosphate 3-kinase: IP3K1 (126916719), IP3K2 (126917696).

[Inositol phosphate metabolism, Ins(1,3,4)P3 => phytate (module M00132, complete in this genome)]
1. 1D-myo-Inositol 1,3,4-trisphosphate => 1D-myo-Inositol 1,3,4,6-tetrakisphosphate. ATP + 1D-myo-Inositol 1,3,4-trisphosphate <=> ADP + 1D-myo-Inositol 1,3,4,6-tetrakisphosphate (R03429, EC 2.7.1.159). Catalysed by inositol-1,3,4-trisphosphate 5/6-kinase / inositol-tetrakisphosphate 1-kinase: 126926101.
2. 1D-myo-Inositol 1,3,4,6-tetrakisphosphate => 1D-myo-Inositol 1,3,4,5,6-pentakisphosphate. ATP + 1D-myo-Inositol 1,3,4,6-tetrakisphosphate <=> ADP + 1D-myo-Inositol 1,3,4,5,6-pentakisphosphate (R03478, EC 2.7.1.140). Catalysed by inositol-polyphosphate multikinase: Ipk2 (126916599).
3. 1D-myo-Inositol 1,3,4,5,6-pentakisphosphate => Phytic acid. Phytic acid + ADP <=> 1D-myo-Inositol 1,3,4,5,6-pentakisphosphate + ATP (R05202, EC 2.7.1.158). Catalysed by inositol-pentakisphosphate 2-kinase: Ipk1 (126918602).

[Inositol phosphate metabolism, Ins(1,3,4,5)P4 => Ins(1,3,4)P3 => myo-inositol (module M00131, partly present)]
1. 1D-myo-Inositol 1,3,4,5-tetrakisphosphate => 1D-myo-Inositol 1,3,4-trisphosphate. 1D-myo-Inositol 1,3,4,5-tetrakisphosphate + H2O <=> 1D-myo-Inositol 1,3,4-trisphosphate + Orthophosphate (R03430, EC 3.1.3.56). Catalysed by inositol polyphosphate 5-phosphatase INPP5J/K: 126916718.
2. 1D-myo-Inositol 1,3,4-trisphosphate => D-myo-Inositol 3,4-bisphosphate. 1D-myo-Inositol 1,3,4-trisphosphate + H2O <=> D-myo-Inositol 3,4-bisphosphate + Orthophosphate (R03427, EC 3.1.3.57). Catalysed by inositol polyphosphate 1-phosphatase: Ipp (126917073).
3. D-myo-Inositol 3,4-bisphosphate => 1D-myo-Inositol 3-phosphate. D-myo-Inositol 3,4-bisphosphate + H2O <=> 1D-myo-Inositol 3-phosphate + Orthophosphate (R04372, EC 3.1.3.66). Catalysed by inositol polyphosphate-4-phosphatase: 126921101.
4. 1D-myo-Inositol 3-phosphate => myo-Inositol. 1D-myo-Inositol 3-phosphate + H2O <=> myo-Inositol + Orthophosphate (R01187, EC 3.1.3.25). Catalysed by myo-inositol-1(or 4)-monophosphatase: 126920468, 126920469, 126921684, 126924777.

[Further reactions]
1-Phosphatidyl-D-myo-inositol => Inositol 1-phosphate. 1-Phosphatidyl-D-myo-inositol + H2O <=> Inositol 1-phosphate + 1,2-Diacyl-sn-glycerol (R03332, EC 3.1.4.11). Catalysed by phosphatidylinositol phospholipase C, gamma-1: sl; phosphatidylinositol phospholipase C, beta: Plc21C, 126918563, 126920580; phosphatidylinositol phospholipase C, epsilon: 126914503.
Inositol 1-phosphate => myo-Inositol. Inositol 1-phosphate + H2O <=> myo-Inositol + Orthophosphate (R01185, EC 3.1.3.25). Catalysed by myo-inositol-1(or 4)-monophosphatase: 126920468, 126920469, 126921684, 126924777.
myo-Inositol <=> 2,4,6/3,5-Pentahydroxycyclohexanone. myo-Inositol + NAD+ <=> 2,4,6/3,5-Pentahydroxycyclohexanone + NADH + H+ (R01183, EC 1.1.1.18). Catalysed by myo-inositol 2-dehydrogenase / D-chiro-inositol 1-dehydrogenase: 126925693.
3-Oxopropanoate => Acetyl-CoA. 3-Oxopropanoate + CoA + NAD+ <=> Acetyl-CoA + CO2 + NADH + H+ (R00705, EC 1.2.1.18, 1.2.1.27). Catalysed by malonate-semialdehyde dehydrogenase (acetylating) / methylmalonate-semialdehyde dehydrogenase: 126922821.
3-Oxopropanoate => Acetyl-CoA. 3-Oxopropanoate + CoA + NADP+ <=> Acetyl-CoA + CO2 + NADPH + H+ (R00706, EC 1.2.1.18). Catalysed by malonate-semialdehyde dehydrogenase (acetylating) / methylmalonate-semialdehyde dehydrogenase: 126922821.
Glycerone phosphate => D-Glyceraldehyde 3-phosphate. D-Glyceraldehyde 3-phosphate <=> Glycerone phosphate (R01015, EC 5.3.1.1). Catalysed by triosephosphate isomerase (TIM): Tpi (126921113).
myo-Inositol => D-Glucuronate. myo-Inositol + Oxygen <=> D-Glucuronate + H2O (R01184, EC 1.13.99.1). Catalysed by inositol oxygenase: Miox (126918773).
myo-Inositol => 1-Phosphatidyl-D-myo-inositol. CDP-diacylglycerol + myo-Inositol <=> CMP + 1-Phosphatidyl-D-myo-inositol (R01802, EC 2.7.8.11). Catalysed by CDP-diacylglycerol--inositol 3-phosphatidyltransferase: Pis (126915635).
1-Phosphatidyl-D-myo-inositol => 1-Phosphatidyl-1D-myo-inositol 3-phosphate. ATP + 1-Phosphatidyl-D-myo-inositol <=> ADP + 1-Phosphatidyl-1D-myo-inositol 3-phosphate (R03362, EC 2.7.1.137, 2.7.1.154). Catalysed by phosphatidylinositol 3-kinase: Pi3K59F (126915801); phosphatidylinositol-4-phosphate 3-kinase: Pi3K68D (126917586).
1-Phosphatidyl-1D-myo-inositol 3-phosphate => 1-Phosphatidyl-D-myo-inositol. 1-Phosphatidyl-1D-myo-inositol 3-phosphate + H2O <=> 1-Phosphatidyl-D-myo-inositol + Orthophosphate (R03363, EC 3.1.3.67). Catalysed by phosphatidylinositol-3,4,5-trisphosphate 3-phosphatase and dual-specificity protein phosphatase PTEN: Pten (126916291).
Phosphatidylinositol-3,4,5-trisphosphate => 1-Phosphatidyl-D-myo-inositol 4,5-bisphosphate. Phosphatidylinositol-3,4,5-trisphosphate + H2O <=> 1-Phosphatidyl-D-myo-inositol 4,5-bisphosphate + Orthophosphate (R04513, EC 3.1.3.67). Catalysed by phosphatidylinositol-3,4,5-trisphosphate 3-phosphatase and dual-specificity protein phosphatase PTEN: Pten.
1-Phosphatidyl-D-myo-inositol 4,5-bisphosphate => 1-Phosphatidyl-1D-myo-inositol 4-phosphate. 1-Phosphatidyl-D-myo-inositol 4,5-bisphosphate + H2O <=> 1-Phosphatidyl-1D-myo-inositol 4-phosphate + Orthophosphate (R04404, EC 3.1.3.36). Catalysed by inositol polyphosphate 5-phosphatase INPP5B/F: Ocrl (126921360); inositol polyphosphate 5-phosphatase INPP5E: INPP5E (126917457); synaptojanin: Synj (126919208).
1-Phosphatidyl-1D-myo-inositol 4-phosphate => 1-Phosphatidyl-1D-myo-inositol 3,4-bisphosphate. ATP + 1-Phosphatidyl-1D-myo-inositol 4-phosphate <=> ADP + 1-Phosphatidyl-1D-myo-inositol 3,4-bisphosphate (R05795, EC 2.7.1.154). Catalysed by phosphatidylinositol-4-phosphate 3-kinase: Pi3K68D.
1-Phosphatidyl-1D-myo-inositol 3,4-bisphosphate => 1-Phosphatidyl-1D-myo-inositol 3-phosphate. 1-Phosphatidyl-1D-myo-inositol 3,4-bisphosphate + H2O <=> 1-Phosphatidyl-1D-myo-inositol 3-phosphate + Orthophosphate (R07299, EC 3.1.3.66). Catalysed by inositol polyphosphate-4-phosphatase: 126921101.
1-Phosphatidyl-1D-myo-inositol 3-phosphate => 1-Phosphatidyl-1D-myo-inositol 3,5-bisphosphate. ATP + 1-Phosphatidyl-1D-myo-inositol 3-phosphate <=> ADP + 1-Phosphatidyl-1D-myo-inositol 3,5-bisphosphate (R05802, EC 2.7.1.150). Catalysed by 1-phosphatidylinositol-3-phosphate 5-kinase: fab1 (126928210).
1-Phosphatidyl-1D-myo-inositol 3,5-bisphosphate => 1-Phosphatidyl-1D-myo-inositol 5-phosphate. 1-Phosphatidyl-1D-myo-inositol 3,5-bisphosphate + H2O <=> 1-Phosphatidyl-1D-myo-inositol 5-phosphate + Orthophosphate (R10928, EC 3.1.3.95). Catalysed by myotubularin-related protein 1/2: mtm (126916203); myotubularin-related protein 3/4: 126925592; myotubularin-related protein 6/7/8: Mtmr6 (126925743); myotubularin-related protein 14: EDTP (126924816).
1-Phosphatidyl-1D-myo-inositol 5-phosphate => 1-Phosphatidyl-D-myo-inositol 4,5-bisphosphate. ATP + 1-Phosphatidyl-1D-myo-inositol 5-phosphate <=> ADP + 1-Phosphatidyl-D-myo-inositol 4,5-bisphosphate (R05803, EC 2.7.1.149). Catalysed by 1-phosphatidylinositol-5-phosphate 4-kinase: PIP4K (126923243).
1-Phosphatidyl-D-myo-inositol 4,5-bisphosphate => Phosphatidylinositol-3,4,5-trisphosphate. ATP + 1-Phosphatidyl-D-myo-inositol 4,5-bisphosphate <=> ADP + Phosphatidylinositol-3,4,5-trisphosphate (R04545, EC 2.7.1.153). Catalysed by phosphatidylinositol-4,5-bisphosphate 3-kinase catalytic subunit alpha/beta/delta: Pi3K92E (126917385).
Phosphatidylinositol-3,4,5-trisphosphate => 1-Phosphatidyl-1D-myo-inositol 3,4-bisphosphate. Phosphatidylinositol-3,4,5-trisphosphate + H2O <=> 1-Phosphatidyl-1D-myo-inositol 3,4-bisphosphate + Orthophosphate (R09827, EC 3.1.3.36). Catalysed by inositol polyphosphate 5-phosphatase INPP5B/F: Ocrl; inositol polyphosphate 5-phosphatase INPP5E: INPP5E; synaptojanin: Synj.
1-Phosphatidyl-1D-myo-inositol 3,5-bisphosphate => 1-Phosphatidyl-1D-myo-inositol 3-phosphate. 1-Phosphatidyl-1D-myo-inositol 3,5-bisphosphate + H2O <=> 1-Phosphatidyl-1D-myo-inositol 3-phosphate + Orthophosphate (R12124, EC 3.1.3.-). Catalysed by phosphatidylinositol 3,5-bisphosphate 5-phosphatase: FIG4 (126914269).
1-Phosphatidyl-1D-myo-inositol 4-phosphate => 1-Phosphatidyl-D-myo-inositol. 1-Phosphatidyl-1D-myo-inositol 4-phosphate + H2O <=> 1-Phosphatidyl-D-myo-inositol + Orthophosphate (R11680, EC 3.1.3.-). Catalysed by phosphatidylinositol 4-phosphatase: Sac1 (126914042); phosphatidylinositol 4-phosphatase: sp3 (126924110).
D-myo-Inositol 1,4,5-trisphosphate => 1D-myo-Inositol 1,4-bisphosphate. D-myo-Inositol 1,4,5-trisphosphate + H2O <=> 1D-myo-Inositol 1,4-bisphosphate + Orthophosphate (R03394, EC 3.1.3.56). Catalysed by inositol polyphosphate 5-phosphatase INPP5J/K: 126916718.
1D-myo-Inositol 1,4-bisphosphate => myo-Inositol 4-phosphate. 1D-myo-Inositol 1,4-bisphosphate + H2O <=> myo-Inositol 4-phosphate + Orthophosphate (R03393, EC 3.1.3.57). Catalysed by inositol polyphosphate 1-phosphatase: Ipp.
myo-Inositol 4-phosphate => myo-Inositol. myo-Inositol 4-phosphate + H2O <=> myo-Inositol + Orthophosphate (R01186, EC 3.1.3.25). Catalysed by myo-inositol-1(or 4)-monophosphatase: 126920468, 126920469, 126921684, 126924777.
D-myo-Inositol 1,4,5-trisphosphate => 1D-myo-Inositol 1,4,5,6-tetrakisphosphate. ATP + D-myo-Inositol 1,4,5-trisphosphate <=> ADP + 1D-myo-Inositol 1,4,5,6-tetrakisphosphate (R05800, EC 2.7.1.151). Catalysed by inositol-polyphosphate multikinase: Ipk2.
1D-myo-Inositol 1,4,5,6-tetrakisphosphate => 1D-myo-Inositol 1,3,4,5,6-pentakisphosphate. ATP + 1D-myo-Inositol 1,4,5,6-tetrakisphosphate <=> ADP + 1D-myo-Inositol 1,3,4,5,6-pentakisphosphate (R05801, EC 2.7.1.151). Catalysed by inositol-polyphosphate multikinase: Ipk2.
1D-myo-Inositol 1,3,4,5-tetrakisphosphate => D-myo-Inositol 1,4,5-trisphosphate. 1D-myo-Inositol 1,3,4,5-tetrakisphosphate + H2O <=> D-myo-Inositol 1,4,5-trisphosphate + Orthophosphate (R03434, EC 3.1.3.62). Catalysed by multiple inositol-polyphosphate phosphatase / 2,3-bisphosphoglycerate 3-phosphatase: Mipp2 (126916935), 126923072, 126923073.
1D-myo-Inositol 1,3,4-trisphosphate => 1D-myo-Inositol 1,3,4,5-tetrakisphosphate. ATP + 1D-myo-Inositol 1,3,4-trisphosphate <=> ADP + 1D-myo-Inositol 1,3,4,5-tetrakisphosphate (R03428, EC 2.7.1.159). Catalysed by inositol-1,3,4-trisphosphate 5/6-kinase / inositol-tetrakisphosphate 1-kinase: 126926101.
Phytic acid => 1-Diphosinositol pentakisphosphate. ATP + Phytic acid <=> ADP + 1-Diphosinositol pentakisphosphate (R05799, EC 2.7.4.24). Catalysed by inositol-hexakisphosphate/diphosphoinositol-pentakisphosphate 1-kinase: l(1)G0196 (126923516).
1-Diphosinositol pentakisphosphate => 1D-myo-Inositol 1,5-bis(diphosphate) 2,3,4,6-tetrakisphosphate. ATP + 1-Diphosinositol pentakisphosphate <=> ADP + 1D-myo-Inositol 1,5-bis(diphosphate) 2,3,4,6-tetrakisphosphate (R10548, EC 2.7.4.21). Catalysed by inositol-hexakisphosphate 5-kinase: Ip6k (126919941).
Phytic acid => 5-PP-InsP5. ATP + Phytic acid <=> ADP + 5-PP-InsP5 (R09087, EC 2.7.4.21). Catalysed by inositol-hexakisphosphate 5-kinase: Ip6k.
5-PP-InsP5 => 1D-myo-Inositol 1,5-bis(diphosphate) 2,3,4,6-tetrakisphosphate. ATP + 5-PP-InsP5 <=> ADP + 1D-myo-Inositol 1,5-bis(diphosphate) 2,3,4,6-tetrakisphosphate (R08964, EC 2.7.4.24). Catalysed by inositol-hexakisphosphate/diphosphoinositol-pentakisphosphate 1-kinase: l(1)G0196.
1D-myo-Inositol 3,4,5,6-tetrakisphosphate <=> 1D-myo-Inositol 1,3,4,5,6-pentakisphosphate. ATP + 1D-myo-Inositol 3,4,5,6-tetrakisphosphate <=> ADP + 1D-myo-Inositol 1,3,4,5,6-pentakisphosphate (R03479, EC 2.7.1.134). Catalysed by inositol-1,3,4-trisphosphate 5/6-kinase / inositol-tetrakisphosphate 1-kinase: 126926101.
D-Glucose 6-phosphate <=> 1D-myo-Inositol 3-phosphate (R07324, EC 5.5.1.4). Catalysed by myo-inositol-1-phosphate synthase: Inos (126928745).
1D-chiro-Inositol <=> 1-Keto-D-chiro-inositol. 1D-chiro-Inositol + NAD+ <=> 1-Keto-D-chiro-inositol + NADH + H+ (R09951, EC 1.1.1.369). Catalysed by myo-inositol 2-dehydrogenase / D-chiro-inositol 1-dehydrogenase: 126925693.

[Modules complete in this genome]
Inositol phosphate metabolism, PI=> PIP2 => Ins(1,4,5)P3 => Ins(1,3,4,5)P4 (M00130)
Inositol phosphate metabolism, Ins(1,3,4)P3 => phytate (M00132)
